Mycoplasmoides pneumoniae NCTC10119
===================================

Carbohydrate-active enzymes of this genome, by CAZy family (locus or protein name [GenBank protein]).
Taxonomy ID: 2104
Lineage: cellular organisms; Bacteria; Bacillati; Mycoplasmatota; Mycoplasmoidales; Mycoplasmoidaceae; Mycoplasmoides
GlycosylTransferases (GT) in 3 proteins

GT2
  NCTC10119_00713 (KfoC) [VEU57434.1]
  NCTC10119_00765 (HyaD) [VEU57486.1]
  NCTC10119_00237 [VEU56981.1]